Pathway: Insect hormone biosynthesis - Acinonyx jubatus (cheetah)
KEGG pathway aju00981
Organism: Acinonyx jubatus (cheetah) (Eukaryotes > Animals > Mammals > Carnivora)
The steps and any description are KEGG's general ones. This genome's genes are matched to them by orthology.
Class: Metabolism > Metabolism of terpenoids and polyketides

Reactions
- 2-trans,6-trans-Farnesal => Farnesoic acid. 2-trans,6-trans-Farnesal + NAD+ + H2O <=> Farnesoic acid + NADH + H+ (R08146, EC 1.2.1.3). Catalysed by aldehyde dehydrogenase (NAD+): ALDH1B1 (106981317), ALDH3A2 (106981439), ALDH2 (106982096), ALDH16A1 (106988674).
